Biosynthesis of type II polyketide products in Mycobacterium ulcerans (strain Agy99)
Subsystem of Path2Models BMID000000141880, a genome-scale metabolic model of Mycobacterium ulcerans (strain Agy99). It holds 3 reactions.
The model assigns no subsystems; reactions are grouped by the KEGG pathway of their KEGG reaction, so a group may be only a fragment of its pathway. Arrows are two-way because the pipeline did not curate directions.

1. R09307
   (S)-4-(3'-acetyl-5'-hydroxy-4'-oxo-1',4'-dihydronapthalen-2'-yl)-3-hydroxybutanoate <=> 2-((1R,3S),-1',9'-dihydroxy-1'-methyl-10'-oxo-3',4',5',10'-tetrahydro-1H-benzo[g]isochromen-3'-yl)acetate  (intracellular)
   KEGG R09307

2. R09308, EC 4.2.1.-
   H2O + (S)-DNPA <=> 2-((1R,3S),-1',9'-dihydroxy-1'-methyl-10'-oxo-3',4',5',10'-tetrahydro-1H-benzo[g]isochromen-3'-yl)acetate  (intracellular)
   KEGG R09308

3. R06696
   H2O + Dihydrokalafungin <=> dioxygen + 5-Deoxodihydrokalafungin  (intracellular)
   KEGG R06696